Organism: Oryza sativa Indica Group
Source: PlantRegMap
Method: promoter scan with the factor's binding motif, no further support

Genes with the motif in their promoter (162):
BGIOSGA017617, BGIOSGA024228, BGIOSGA025813, BGIOSGA004367, BGIOSGA024017, BGIOSGA002549, BGIOSGA010732, BGIOSGA035220, BGIOSGA013618, BGIOSGA008418, BGIOSGA023065, BGIOSGA005136, BGIOSGA017357, BGIOSGA013551, BGIOSGA030816, BGIOSGA024082, BGIOSGA014270, BGIOSGA015168, BGIOSGA000699, BGIOSGA006434, BGIOSGA035134, BGIOSGA010181, BGIOSGA013697, BGIOSGA018784, BGIOSGA020118,
BGIOSGA021316, BGIOSGA025193, BGIOSGA033224, BGIOSGA016783, BGIOSGA039673, BGIOSGA018555, BGIOSGA017752, BGIOSGA016665, BGIOSGA014070, BGIOSGA024539, BGIOSGA007105, BGIOSGA023943, BGIOSGA016897, BGIOSGA020534, BGIOSGA030197, BGIOSGA015190, BGIOSGA020913, BGIOSGA018481, BGIOSGA007797, BGIOSGA030406, BGIOSGA002884, BGIOSGA018785, BGIOSGA013615, BGIOSGA029500, BGIOSGA008785,
BGIOSGA034019, BGIOSGA028331, BGIOSGA010868, BGIOSGA019139, BGIOSGA008965, BGIOSGA021639, BGIOSGA024816, BGIOSGA020912, BGIOSGA028542, BGIOSGA000293, BGIOSGA000538, BGIOSGA001758, BGIOSGA026905, BGIOSGA002736, BGIOSGA025076, BGIOSGA037576, BGIOSGA014952, BGIOSGA018760, BGIOSGA010224, BGIOSGA001032, BGIOSGA030586, BGIOSGA034812, BGIOSGA001247, BGIOSGA034868, BGIOSGA002660,
BGIOSGA036967, BGIOSGA021447, BGIOSGA001248, BGIOSGA008229, BGIOSGA025444, BGIOSGA027227, BGIOSGA003949, BGIOSGA030597, BGIOSGA017294, BGIOSGA027387, BGIOSGA016737, BGIOSGA039287, BGIOSGA020870, BGIOSGA039068, BGIOSGA015946, BGIOSGA033485, BGIOSGA006388, BGIOSGA017163, BGIOSGA001246, BGIOSGA022882, BGIOSGA026739, BGIOSGA039672, BGIOSGA004216, BGIOSGA011926, BGIOSGA008563,
BGIOSGA002113, BGIOSGA016420, BGIOSGA000838, BGIOSGA011529, BGIOSGA022304, BGIOSGA028330, BGIOSGA007992, BGIOSGA002301, BGIOSGA033346, BGIOSGA019427, BGIOSGA027337, BGIOSGA022157, BGIOSGA020238, BGIOSGA033345, BGIOSGA006032, BGIOSGA009317, BGIOSGA004423, BGIOSGA007085, BGIOSGA013328, BGIOSGA034482, BGIOSGA005249, BGIOSGA004015, BGIOSGA034872, BGIOSGA026799, BGIOSGA002843,
BGIOSGA019405, BGIOSGA020028, BGIOSGA019126, BGIOSGA025687, BGIOSGA028541, BGIOSGA036016, BGIOSGA028883, BGIOSGA019318, BGIOSGA030143, BGIOSGA004026, BGIOSGA009589, BGIOSGA020026, BGIOSGA017559, BGIOSGA032690, BGIOSGA015186, BGIOSGA024829, BGIOSGA015840, BGIOSGA033771, BGIOSGA027402, BGIOSGA037344, BGIOSGA035522, BGIOSGA033489, BGIOSGA020061, BGIOSGA005777, BGIOSGA030136,
BGIOSGA007896, BGIOSGA016165, BGIOSGA021635, BGIOSGA005917, BGIOSGA002374, BGIOSGA021487, BGIOSGA005581, BGIOSGA008250, BGIOSGA035569, BGIOSGA029667, BGIOSGA008420, BGIOSGA003782

Regulon: BGIOSGA000304 targets
